Organism: Blastopirellula marina. Proteins placed by automatic annotation (unreviewed entries).

Member: 3-hydroxyacyl-CoA dehydrogenase (EC 1.1.1.35). Genes: C5Y83_22360 (A0A2S8FFS9), C5Y98_03015 (A0A2S8GB96), C5Y96_00340 (A0A2S8GBM2)
  a (3S)-3-hydroxyacyl-CoA + NAD(+) = a 3-oxoacyl-CoA + NADH + H(+) [RHEA:22432]

Pathway: fatty acid beta-oxidation (lipid metabolism) in Blastopirellula marina.
